Organism: Rhodobacter capsulatus SB 1003. Proteins placed by automatic annotation (unreviewed entries).

Sub-pathway: (S)-malate from isocitrate
Step 2 of 2: malate synthase (EC 2.3.3.9). Genes: glcB (RCAP_rcc00839, D5AQ17), aceB (RCAP_rcc03337, D5AS39)
  glyoxylate + acetyl-CoA + H2O = (S)-malate + CoA + H(+) [RHEA:18181]

Pathway: glyoxylate cycle (carbohydrate metabolism) in Rhodobacter capsulatus SB 1003.
